Organism: Fragaria vesca
Source: MapMan bin assignment (PLAZA 5.0)

Genes assigned to this bin (3):
- FvH4_1g00510
- FvH4_4g03590
- FvH4_4g24530

MapMan bin: Protein biosynthesis > ribosome biogenesis > large ribosomal subunit (LSU) > LSU proteome > component RPL5
Identifier: 17.1.2.1.3
Parent bin: Protein biosynthesis > ribosome biogenesis > large ribosomal subunit (LSU) > LSU proteome
